Carbohydrate metabolism > starch metabolism > degradation > hydrolysis and phosphorolysis
Oryza sativa Japonica Group, MapMan bin assignment (MapMan store resource 541)

Identifier: 3.2.3.3
Parent bin: Carbohydrate metabolism > starch metabolism > degradation
Child terms with annotated genes: Carbohydrate metabolism > starch metabolism > degradation > hydrolysis and phosphorolysis > amylase activities (15); Carbohydrate metabolism > starch metabolism > degradation > hydrolysis and phosphorolysis > plastidial glucanotransferase (DPE1) (1)

Carbohydrate metabolism > starch metabolism > degradation > hydrolysis and phosphorolysis > amylase activities (15):
LOC4325575, LOC4347262, LOC4345814, LOC4348840, LOC4343510, LOC9267841, LOC4335737, LOC_Os09g28420, LOC4345812, LOC4330832, LOC4347903, LOC4331577, LOC4349417, LOC4342055, LOC4330830

Carbohydrate metabolism > starch metabolism > degradation > hydrolysis and phosphorolysis > plastidial glucanotransferase (DPE1) (1):
LOC4343975
